Phosphatidylglycerol biosynthesis in Butyrivibrio proteoclasticus B316

Class: Phospholipid metabolism. Proteins placed by automatic annotation (unreviewed entries).

Sub-pathway: phosphatidylglycerol from CDP-diacylglycerol
Step 1 of 2: CDP-diacylglycerol--glycerol-3-phosphate 1-phosphatidyltransferase (EC 2.7.8.5). Genes: pgsA (bpr_I1285, E0S2Q6)
  a CDP-1,2-diacyl-sn-glycerol + sn-glycerol 3-phosphate = a 1,2-diacyl-sn-glycero-3-phospho-(1'-sn-glycero-3'-phosphate) + CMP + H(+) [RHEA:12593]
